Ergosterol biosynthesis in Aspergillus pseudonomiae

Class: Steroid metabolism. Proteins placed by automatic annotation (unreviewed entries).

Other members. Genes: BDV37DRAFT_274685 (A0A5N7D2T2)
